Phospholipid metabolism in Sphingomonas sanxanigenens DSM 19645 = NX02

Class: Lipid metabolism. Proteins placed by automatic annotation (unreviewed entries).

Member: acyl phosphate:glycerol-3-phosphate acyltransferase (EC 2.3.1.275). Genes: plsY (NX02_29710, W0AMH2)
  an acyl phosphate + sn-glycerol 3-phosphate = a 1-acyl-sn-glycero-3-phosphate + phosphate [RHEA:34075]
Member: phosphate acyltransferase (EC 2.3.1.274). Genes: plsX (NX02_25570, W0ALZ0)
  a fatty acyl-[ACP] + phosphate = an acyl phosphate + holo-[ACP] [RHEA:42292]
